A KEGG organism pathway
Organism: Desulforamulus ferrireducens (Prokaryotes > Bacteria > Clostridia > Desulforamulus)
Projected from a reference pathway through KEGG orthologs, so not all of it need apply to this organism.

## Reaction sequence 1
Step 1: Uroporphyrinogen III => Precorrin 2. 2 S-Adenosyl-L-methionine + Uroporphyrinogen III <=> 2 S-Adenosyl-L-homocysteine + Precorrin 2 (R03194, EC 2.1.1.107). Catalysed by uroporphyrinogen III methyltransferase / synthase: B0537_10755.
Step 2: Precorrin 2 => Sirohydrochlorin. Precorrin 2 + NAD+ <=> Sirohydrochlorin + NADH + H+ (R03947, EC 1.3.1.76). Catalysed by precorrin-2 dehydrogenase: B0537_10770.
Step 3: Sirohydrochlorin => Cobalt-sirohydrochlorin. Sirohydrochlorin + Cobalt ion <=> Cobalt-sirohydrochlorin + 2 H+ (R05807, EC 4.99.1.3). Catalysed by sirohydrochlorin cobaltochelatase: B0537_13980; sirohydrochlorin cobaltochelatase: B0537_13920.
Step 4: Cobalt-sirohydrochlorin => Cobalt-factor III. Cobalt-sirohydrochlorin + S-Adenosyl-L-methionine <=> Cobalt-factor III + S-Adenosyl-L-homocysteine (R05808, EC 2.1.1.151). Catalysed by precorrin-2/cobalt-factor-2 C20-methyltransferase: B0537_13985.
Step 5: Cobalt-factor III => Cobalt-precorrin 4. S-Adenosyl-L-methionine + Cobalt-factor III + Reduced acceptor <=> S-Adenosyl-L-homocysteine + Cobalt-precorrin 4 + Acceptor (R11580, EC 2.1.1.272). Catalysed by precorrin-3B C17-methyltransferase / cobalt-factor III methyltransferase: B0537_13930.
Step 6: Cobalt-precorrin 4 => Cobalt-precorrin 5A. Cobalt-precorrin 4 + S-Adenosyl-L-methionine <=> Cobalt-precorrin 5A + S-Adenosyl-L-homocysteine (R05810, EC 2.1.1.271). Catalysed by precorrin-4/cobalt-precorrin-4 C11-methyltransferase: B0537_13940.
Step 7: Cobalt-precorrin 5A => Cobalt-precorrin 5B. Cobalt-precorrin 5A + H2O <=> Cobalt-precorrin 5B + Acetaldehyde (R07772, EC 3.7.1.12). Catalysed by cobalt-precorrin 5A hydrolase: B0537_13935.
Step 8: Cobalt-precorrin 5B => Cobalt-precorrin 6. Cobalt-precorrin 5B + S-Adenosyl-L-methionine <=> Cobalt-precorrin 6 + S-Adenosyl-L-homocysteine (R07773, EC 2.1.1.195). Catalysed by cobalt-precorrin-5B (C1)-methyltransferase: B0537_13955.
Step 9: Cobalt-precorrin 6 => Cobalt-dihydro-precorrin 6. Cobalt-precorrin 6 + NADH + H+ <=> Cobalt-dihydro-precorrin 6 + NAD+ (R05812, EC 1.3.1.106). Catalysed by precorrin-6A/cobalt-precorrin-6A reductase: B0537_13925.
Step 10: Cobalt-dihydro-precorrin 6 => Cobalt-precorrin 7. Cobalt-dihydro-precorrin 6 + S-Adenosyl-L-methionine <=> Cobalt-precorrin 7 + S-Adenosyl-L-homocysteine + CO2 (R07774, EC 2.1.1.196). Catalysed by cobalt-precorrin-6B (C15)-methyltransferase: B0537_13945.
Step 11: Cobalt-precorrin 7 => Cobalt-precorrin 8. Cobalt-precorrin 7 + S-Adenosyl-L-methionine <=> Cobalt-precorrin 8 + S-Adenosyl-L-homocysteine (R07775, EC 2.1.1.289). Catalysed by cobalt-precorrin-7 (C5)-methyltransferase: B0537_13950.
Step 12: Cobalt-precorrin 8 <=> Cobyrinate (R05814, EC 5.4.99.60). Catalysed by precorrin-8X/cobalt-precorrin-8 methylmutase: B0537_13915.
Step 13: Cobyrinate => Cob(II)yrinate a,c diamide. Cobyrinate + 2 L-Glutamine + 2 ATP + 2 H2O <=> Cob(II)yrinate a,c diamide + 2 L-Glutamate + 2 ADP + 2 Orthophosphate (R05815, EC 6.3.5.11). Catalysed by cobyrinic acid a,c-diamide synthase: B0537_13960, B0537_15890.

## Reaction sequence 2
Step 1: Siroheme => 12,18-Didecarboxysiroheme. Siroheme <=> 12,18-Didecarboxysiroheme + 2 CO2 (R12000, EC 4.1.1.111). Catalysed by siroheme decarboxylase: B0537_10730, B0537_10735.
Step 2: 12,18-Didecarboxysiroheme <=> Fe-coproporphyrin III (R12001). Catalysed by Fe-coproporphyrin III synthase: B0537_10750.
Step 3: Fe-coproporphyrin III => Heme. Fe-coproporphyrin III + 2 S-Adenosyl-L-methionine <=> Heme + 2 CO2 + 2 5'-Deoxyadenosine + 2 L-Methionine (R12002, EC 1.3.98.6). Catalysed by AdoMet-dependent heme synthase: B0537_10740.

## Reaction sequence 3 (genes listed for only part of it)
Step 1: Cob(II)yrinate a,c diamide => Adenosyl cobyrinate a,c diamide. 2 ATP + 2 Cob(II)yrinate a,c diamide + [Reduced NADPH---hemoprotein reductase] <=> 2 Triphosphate + 2 Adenosyl cobyrinate a,c diamide + [Oxidized NADPH---hemoprotein reductase] (R12184, EC 2.5.1.17). Catalysed by cob(I)alamin adenosyltransferase: B0537_01125.
Step 2: Adenosyl cobyrinate a,c diamide => Adenosyl cobyrinate hexaamide. Adenosyl cobyrinate a,c diamide + 4 L-Glutamine + 4 ATP + 4 H2O <=> Adenosyl cobyrinate hexaamide + 4 L-Glutamate + 4 Orthophosphate + 4 ADP (R05225, EC 6.3.5.10). Catalysed by adenosylcobyric acid synthase: B0537_13910.
Step 3: Adenosyl cobyrinate hexaamide => Adenosyl cobinamide. ATP + Adenosyl cobyrinate hexaamide + (R)-1-Aminopropan-2-ol <=> ADP + Orthophosphate + Adenosyl cobinamide (R07302, EC 6.3.1.10). Catalysed by adenosylcobinamide-phosphate synthase: B0537_13905.
Step 4: Adenosyl cobinamide => Adenosyl cobinamide phosphate. Adenosyl cobinamide + ATP <=> Adenosyl cobinamide phosphate + ADP (R05221, EC 2.7.1.156). Catalysed by adenosylcobinamide kinase / adenosylcobinamide-phosphate guanylyltransferase: B0537_09445. Alternatively: Adenosyl cobinamide + GTP <=> Adenosyl cobinamide phosphate + GDP (R06558, EC 2.7.1.156). Catalysed by adenosylcobinamide kinase / adenosylcobinamide-phosphate guanylyltransferase: B0537_09445.
* Alternative to steps 3-4: Adenosyl cobyrinate hexaamide => Adenosyl cobinamide phosphate. Adenosyl cobyrinate hexaamide + D-1-Aminopropan-2-ol O-phosphate + ATP <=> Adenosyl cobinamide phosphate + ADP + Orthophosphate (R06529, EC 6.3.1.10). Catalysed by adenosylcobinamide-phosphate synthase: B0537_13905.
Step 5: Adenosyl cobinamide phosphate => Adenosine-GDP-cobinamide. Adenosyl cobinamide phosphate + GTP <=> Adenosine-GDP-cobinamide + Diphosphate (R05222, EC 2.7.7.62). Catalysed by adenosylcobinamide kinase / adenosylcobinamide-phosphate guanylyltransferase: B0537_09445.
Step 6: New starting compound: Dimethylbenzimidazole => N1-(5-Phospho-alpha-D-ribosyl)-5,6-dimethylbenzimidazole. Nicotinate D-ribonucleotide + Dimethylbenzimidazole <=> Nicotinate + N1-(5-Phospho-alpha-D-ribosyl)-5,6-dimethylbenzimidazole + H+ (R04148, EC 2.4.2.21). Catalysed by nicotinate-nucleotide--dimethylbenzimidazole phosphoribosyltransferase: B0537_14055.
Step 7: N1-(5-Phospho-alpha-D-ribosyl)-5,6-dimethylbenzimidazole => alpha-Ribazole. Reaction R04594. No gene is listed for this step.
Step 8: Adenosine-GDP-cobinamide + alpha-Ribazole => Cobamide coenzyme. Cobamide coenzyme + GMP <=> Adenosine-GDP-cobinamide + alpha-Ribazole (R05223, EC 2.7.8.26). Catalysed by adenosylcobinamide-GDP ribazoletransferase: B0537_13900.

## Reaction sequence 4 (genes listed for only part of it)
Step 1: L-Glutamyl-tRNA(Glu) => (S)-4-Amino-5-oxopentanoate. L-Glutamyl-tRNA(Glu) + NADPH + H+ <=> (S)-4-Amino-5-oxopentanoate + tRNA(Glu) + NADP+ (R04109, EC 1.2.1.70). Catalysed by glutamyl-tRNA reductase: B0537_10765.
Step 2: (S)-4-Amino-5-oxopentanoate => 5-Aminolevulinate. 5-Aminolevulinate <=> (S)-4-Amino-5-oxopentanoate (R02272, EC 5.4.3.8). Catalysed by glutamate-1-semialdehyde 2,1-aminomutase: B0537_10725.
Step 3: 5-Aminolevulinate => Porphobilinogen. 2 5-Aminolevulinate <=> Porphobilinogen + 2 H2O (R00036, EC 4.2.1.24). Catalysed by porphobilinogen synthase: B0537_10745.
Step 4: Porphobilinogen => Hydroxymethylbilane. 4 Porphobilinogen + H2O <=> Hydroxymethylbilane + 4 Ammonia (R00084, EC 2.5.1.61). Catalysed by hydroxymethylbilane synthase: B0537_10760.
Step 5: Hydroxymethylbilane => Uroporphyrinogen III. Hydroxymethylbilane <=> Uroporphyrinogen III + H2O (R03165, EC 4.2.1.75). Catalysed by uroporphyrinogen III methyltransferase / synthase: B0537_10755.
Step 6: Uroporphyrinogen III => Precorrin 2. Reaction R03194 (B0537_10755), as in step 1 of reaction sequence 1.
Step 7: Precorrin 2 => Sirohydrochlorin. Reaction R03947 (B0537_10770), as in step 2 of reaction sequence 1.
Step 8: Sirohydrochlorin => Siroheme. Reaction R02864. No gene is listed for this step.

## Reaction sequence 5 (genes listed for only part of it)
Step 1: Uroporphyrinogen III => Precorrin 2. Reaction R03194 (B0537_10755), as in step 1 of reaction sequence 1.
Step 2: Precorrin 2 => Precorrin 3A. S-Adenosyl-L-methionine + Precorrin 2 <=> S-Adenosyl-L-homocysteine + Precorrin 3A + H+ (R03948, EC 2.1.1.130). Catalysed by precorrin-2/cobalt-factor-2 C20-methyltransferase: B0537_13985.
Step 3: Precorrin 3A => Precorrin 3B. Reaction R05217. No gene is listed for this step.
Step 4: Precorrin 3B => Precorrin 4. S-Adenosyl-L-methionine + Precorrin 3B <=> S-Adenosyl-L-homocysteine + Precorrin 4 (R05180, EC 2.1.1.131). Catalysed by precorrin-3B C17-methyltransferase / cobalt-factor III methyltransferase: B0537_13930.
Step 5: Precorrin 4 => Precorrin 5. S-Adenosyl-L-methionine + Precorrin 4 <=> S-Adenosyl-L-homocysteine + Precorrin 5 (R05181, EC 2.1.1.133). Catalysed by precorrin-4/cobalt-precorrin-4 C11-methyltransferase: B0537_13940.
Step 6: Precorrin 5 => Precorrin 6X. Reaction R05219. No gene is listed for this step.
Step 7: Precorrin 6X => Precorrin 6Y. Precorrin 6Y + NADP+ <=> Precorrin 6X + NADPH + H+ (R05150, EC 1.3.1.54). Catalysed by precorrin-6A/cobalt-precorrin-6A reductase: B0537_13925.
Step 8: Precorrin 6Y => Precorrin 8X. Reaction R05149. No gene is listed for this step.
Step 9: Precorrin 8X <=> Hydrogenobyrinate (R05177, EC 5.4.99.61). Catalysed by precorrin-8X/cobalt-precorrin-8 methylmutase: B0537_13915.
Step 10: Hydrogenobyrinate => Hydrogenobyrinate a,c diamide. Hydrogenobyrinate + 2 L-Glutamine + 2 ATP + 2 H2O <=> Hydrogenobyrinate a,c diamide + 2 Orthophosphate + 2 L-Glutamate + 2 ADP (R05224, EC 6.3.5.9). Catalysed by cobyrinic acid a,c-diamide synthase: B0537_13960, B0537_15890.
Step 11: Hydrogenobyrinate a,c diamide => Cob(II)yrinate a,c diamide. Reaction R05227. No gene is listed for this step.

## Further reactions
* Cob(I)yrinate a,c diamide => Adenosyl cobyrinate a,c diamide. Cob(I)yrinate a,c diamide + ATP <=> Adenosyl cobyrinate a,c diamide + Triphosphate (R05220, EC 2.5.1.17). Catalysed by cob(I)alamin adenosyltransferase: B0537_01125.
* Cob(I)alamin => Cobamide coenzyme. ATP + Cob(I)alamin <=> Triphosphate + Cobamide coenzyme (R01492, EC 2.5.1.17). Catalysed by cob(I)alamin adenosyltransferase: B0537_01125.
* L-Threonine => L-Threonine O-3-phosphate. L-Threonine + ATP <=> L-Threonine O-3-phosphate + ADP (R06531, EC 2.7.1.177). Catalysed by L-threonine kinase: B0537_13895.
* L-Threonine O-3-phosphate => D-1-Aminopropan-2-ol O-phosphate. L-Threonine O-3-phosphate <=> D-1-Aminopropan-2-ol O-phosphate + CO2 (R06530, EC 4.1.1.81). Catalysed by threonine-phosphate decarboxylase: B0537_13890.
* Cobinamide => Adenosyl cobinamide. ATP + Cobinamide <=> Triphosphate + Adenosyl cobinamide (R07268, EC 2.5.1.17). Catalysed by cob(I)alamin adenosyltransferase: B0537_01125.

The pathway described above: Porphyrin metabolism - Desulforamulus ferrireducens
KEGG pathway dfg00860
Class: Metabolism > Metabolism of cofactors and vitamins

Porphyrins are a group of chemical compounds with the backbone ring structure consisting of four linked pyrrole units. Metal complexes of porphyrins, as well as those of corrinoids with the one-carbon shorter ring structure, play important biological roles. They include iron-containing heme, magnesium-containing chlorophyll, nickel-containing coenzyme F430 and cobalt-containing cobamide (such as vitamin B12 coenzyme) as shown in this map.

## Modules complete in this genome
* Heme biosynthesis, archaea, siroheme => heme (M00847)
* Cobalamin biosynthesis, anaerobic, uroporphyrinogen III => sirohydrochlorin => cobyrinate a,c-diamide (M00924)
